Carnitine biosynthesis in Diplocarpon coronariae

Class: Amine and polyamine biosynthesis. Proteins placed by automatic annotation (unreviewed entries).

Member: trimethyllysine dioxygenase (EC 1.14.11.8). Genes: B2J93_8411 (A0A218Z8W1)
  N(6),N(6),N(6)-trimethyl-L-lysine + 2-oxoglutarate + O2 = (3S)-3-hydroxy-N(6),N(6),N(6)-trimethyl-L-lysine + succinate + CO2 [RHEA:14181]
